ecModel_batch (Yeast-Species-GEMs, ec_Naumovozyma_castellii_GEM): Reactions with no subsystem (part 3 of 16)
Organism: Naumovozyma castellii
3295 reactions and 569 genes.

- mannosylinositol phosphorylceramide A (C24) [Golgi] + 1-phosphatidyl-1D-myo-inositol (1-16:0, 2-16:1) [Golgi membrane] -> inositol phosphomannosylinositol phosphoceramide A (C24) [Golgi] + diglyceride (1-16:0, 2-16:1) [Golgi membrane]. inositolphosphotransferase (PI (1-16:0, 2-16:1) MIPC-A (C24)) (EC 2.-.-.-), encoded by IPT1.
- inositol phosphomannosylinositol phosphoceramide A (C24) [Golgi] -> 1.29853 inositol phosphomannosylinositol phosphoceramide backbone [Golgi] + 0.284483 C18:0 chain [cytoplasm] + 0.368644 C24:0 chain [cytoplasm]. inositol phosphomannosylinositol phosphoceramide A (C24) [Golgi] SLIME rxn, no gene assigned.
- inositol phosphomannosylinositol phosphoceramide backbone [Golgi] -> inositol phosphomannosylinositol phosphoceramide backbone [cytoplasm]. inositol phosphomannosylinositol phosphoceramide transport, no gene assigned.
- 0.00808584 C16:0 chain + 0.0237302 C16:1 chain + 0.00226632 C18:0 chain + 0.00870664 C18:1 chain -> lipid chain in the cytoplasm. lipid chain pseudoreaction, no gene assigned.
- lipid backbone + lipid chain -> lipid in the cytoplasm. lipid pseudoreaction - merge, no gene assigned.
- inositol phosphomannosylinositol phosphoceramide A (C24) [Golgi] -> inositol phosphomannosylinositol phosphoceramide A (C24) [endoplasmic reticulum]. M(IP)2C transport, no gene assigned.
- inositol phosphomannosylinositol phosphoceramide A (C24) [endoplasmic reticulum] -> inositol phosphomannosylinositol phosphoceramide A (C24) [Golgi]. M(IP)2C transport (reversible), no gene assigned.
- diglyceride (1-16:0, 2-16:1) [Golgi membrane] -> diglyceride (1-16:0, 2-16:1) [endoplasmic reticulum membrane]. diglyceride (1-16:0, 2-16:1) transport, ER membrane-Golgi membrane (reversible), no gene assigned.
- diglyceride (1-16:0, 2-16:1) [endoplasmic reticulum membrane] -> diglyceride (1-16:0, 2-16:1) [Golgi membrane]. diglyceride (1-16:0, 2-16:1) transport, ER membrane-Golgi membrane, no gene assigned.
- diglyceride (1-16:0, 2-16:1) [endoplasmic reticulum membrane] -> 0.568922 diglyceride backbone [endoplasmic reticulum membrane] + 0.256429 C16:0 chain [cytoplasm] + 0.254413 C16:1 chain [cytoplasm]. diglyceride (1-16:0, 2-16:1) [endoplasmic reticulum membrane] SLIME rxn, no gene assigned.
- diglyceride backbone [endoplasmic reticulum membrane] -> diglyceride backbone [cytoplasm]. diglyceride transport, no gene assigned.
- diglyceride (1-16:0, 2-16:1) [endoplasmic reticulum membrane] -> diglyceride (1-16:0, 2-16:1) [cytoplasm]. diglyceride (1-16:0, 2-16:1) transport, cytoplasm-ER membrane (reversible), no gene assigned.
- diglyceride (1-16:0, 2-16:1) [cytoplasm] -> diglyceride (1-16:0, 2-16:1) [endoplasmic reticulum membrane]. diglyceride (1-16:0, 2-16:1) transport, cytoplasm-ER membrane, no gene assigned.
- diglyceride (1-16:0, 2-16:1) [cytoplasm] -> diglyceride (1-16:0, 2-16:1) [lipid particle]. diglyceride (1-16:0, 2-16:1) transport, cytoplasm-lipid particle, no gene assigned.
- diglyceride (1-16:0, 2-16:1) [lipid particle] -> diglyceride (1-16:0, 2-16:1) [cytoplasm]. diglyceride (1-16:0, 2-16:1) transport, cytoplasm-lipid particle (reversible), no gene assigned.
- diglyceride (1-16:0, 2-16:1) [cytoplasm] -> diglyceride (1-16:0, 2-16:1) [nucleus]. diglyceride (1-16:0, 2-16:1) transport, nucleus-cytoplasm (reversible), no gene assigned.
- diglyceride (1-16:0, 2-16:1) [nucleus] -> diglyceride (1-16:0, 2-16:1) [cytoplasm]. diglyceride (1-16:0, 2-16:1) transport, nucleus-cytoplasm, no gene assigned.
- diglyceride (1-16:0, 2-16:1) [cytoplasm] -> diglyceride (1-16:0, 2-16:1) [mitochondrial membrane]. diglyceride (1-16:0, 2-16:1) transport, mitochondrial membrane-cytoplasm (reversible), no gene assigned.
- diglyceride (1-16:0, 2-16:1) [mitochondrial membrane] -> diglyceride (1-16:0, 2-16:1) [cytoplasm]. diglyceride (1-16:0, 2-16:1) transport, mitochondrial membrane-cytoplasm, no gene assigned.
- mannosylinositol phosphorylceramide A (C24) [Golgi] + 1-phosphatidyl-1D-myo-inositol (1-16:1, 2-16:1) [Golgi membrane] -> inositol phosphomannosylinositol phosphoceramide A (C24) [Golgi] + diglyceride (1-16:1, 2-16:1) [Golgi membrane]. inositolphosphotransferase (PI (1-16:1, 2-16:1) MIPC-A (C24)) (EC 2.-.-.-), encoded by IPT1.
- diglyceride (1-16:1, 2-16:1) [Golgi membrane] -> diglyceride (1-16:1, 2-16:1) [endoplasmic reticulum membrane]. diglyceride (1-16:1, 2-16:1) transport, ER membrane-Golgi membrane (reversible), no gene assigned.
- diglyceride (1-16:1, 2-16:1) [endoplasmic reticulum membrane] -> diglyceride (1-16:1, 2-16:1) [Golgi membrane]. diglyceride (1-16:1, 2-16:1) transport, ER membrane-Golgi membrane, no gene assigned.
- diglyceride (1-16:1, 2-16:1) [endoplasmic reticulum membrane] -> 0.56489 diglyceride backbone [endoplasmic reticulum membrane] + 0.508826 C16:1 chain [cytoplasm]. diglyceride (1-16:1, 2-16:1) [endoplasmic reticulum membrane] SLIME rxn, no gene assigned.
- diglyceride (1-16:1, 2-16:1) [endoplasmic reticulum membrane] -> diglyceride (1-16:1, 2-16:1) [cytoplasm]. diglyceride (1-16:1, 2-16:1) transport, cytoplasm-ER membrane (reversible), no gene assigned.
- diglyceride (1-16:1, 2-16:1) [cytoplasm] -> diglyceride (1-16:1, 2-16:1) [endoplasmic reticulum membrane]. diglyceride (1-16:1, 2-16:1) transport, cytoplasm-ER membrane, no gene assigned.
- diglyceride (1-16:1, 2-16:1) [cytoplasm] -> diglyceride (1-16:1, 2-16:1) [lipid particle]. diglyceride (1-16:1, 2-16:1) transport, cytoplasm-lipid particle, no gene assigned.
- diglyceride (1-16:1, 2-16:1) [lipid particle] -> diglyceride (1-16:1, 2-16:1) [cytoplasm]. diglyceride (1-16:1, 2-16:1) transport, cytoplasm-lipid particle (reversible), no gene assigned.
- diglyceride (1-16:1, 2-16:1) [cytoplasm] -> diglyceride (1-16:1, 2-16:1) [nucleus]. diglyceride (1-16:1, 2-16:1) transport, nucleus-cytoplasm (reversible), no gene assigned.
- diglyceride (1-16:1, 2-16:1) [nucleus] -> diglyceride (1-16:1, 2-16:1) [cytoplasm]. diglyceride (1-16:1, 2-16:1) transport, nucleus-cytoplasm, no gene assigned.
- diglyceride (1-16:1, 2-16:1) [cytoplasm] -> diglyceride (1-16:1, 2-16:1) [mitochondrial membrane]. diglyceride (1-16:1, 2-16:1) transport, mitochondrial membrane-cytoplasm (reversible), no gene assigned.
- diglyceride (1-16:1, 2-16:1) [mitochondrial membrane] -> diglyceride (1-16:1, 2-16:1) [cytoplasm]. diglyceride (1-16:1, 2-16:1) transport, mitochondrial membrane-cytoplasm, no gene assigned.
- mannosylinositol phosphorylceramide A (C24) [Golgi] + 1-phosphatidyl-1D-myo-inositol (1-18:0, 2-16:1) [Golgi membrane] -> inositol phosphomannosylinositol phosphoceramide A (C24) [Golgi] + diglyceride (1-18:0, 2-16:1) [Golgi membrane]. inositolphosphotransferase (PI (1-18:0, 2-16:1) MIPC-A (C24)) (EC 2.-.-.-), encoded by IPT1.
- diglyceride (1-18:0, 2-16:1) [Golgi membrane] -> diglyceride (1-18:0, 2-16:1) [endoplasmic reticulum membrane]. diglyceride (1-18:0, 2-16:1) transport, ER membrane-Golgi membrane (reversible), no gene assigned.
- diglyceride (1-18:0, 2-16:1) [endoplasmic reticulum membrane] -> diglyceride (1-18:0, 2-16:1) [Golgi membrane]. diglyceride (1-18:0, 2-16:1) transport, ER membrane-Golgi membrane, no gene assigned.
- diglyceride (1-18:0, 2-16:1) [endoplasmic reticulum membrane] -> 0.59496 diglyceride backbone [endoplasmic reticulum membrane] + 0.254413 C16:1 chain [cytoplasm] + 0.284483 C18:0 chain [cytoplasm]. diglyceride (1-18:0, 2-16:1) [endoplasmic reticulum membrane] SLIME rxn, no gene assigned.
- diglyceride (1-18:0, 2-16:1) [endoplasmic reticulum membrane] -> diglyceride (1-18:0, 2-16:1) [cytoplasm]. diglyceride (1-18:0, 2-16:1) transport, cytoplasm-ER membrane (reversible), no gene assigned.
- diglyceride (1-18:0, 2-16:1) [cytoplasm] -> diglyceride (1-18:0, 2-16:1) [endoplasmic reticulum membrane]. diglyceride (1-18:0, 2-16:1) transport, cytoplasm-ER membrane, no gene assigned.
- diglyceride (1-18:0, 2-16:1) [cytoplasm] -> diglyceride (1-18:0, 2-16:1) [lipid particle]. diglyceride (1-18:0, 2-16:1) transport, cytoplasm-lipid particle, no gene assigned.
- diglyceride (1-18:0, 2-16:1) [lipid particle] -> diglyceride (1-18:0, 2-16:1) [cytoplasm]. diglyceride (1-18:0, 2-16:1) transport, cytoplasm-lipid particle (reversible), no gene assigned.
- diglyceride (1-18:0, 2-16:1) [cytoplasm] -> diglyceride (1-18:0, 2-16:1) [nucleus]. diglyceride (1-18:0, 2-16:1) transport, nucleus-cytoplasm (reversible), no gene assigned.
- diglyceride (1-18:0, 2-16:1) [nucleus] -> diglyceride (1-18:0, 2-16:1) [cytoplasm]. diglyceride (1-18:0, 2-16:1) transport, nucleus-cytoplasm, no gene assigned.
- diglyceride (1-18:0, 2-16:1) [cytoplasm] -> diglyceride (1-18:0, 2-16:1) [mitochondrial membrane]. diglyceride (1-18:0, 2-16:1) transport, mitochondrial membrane-cytoplasm (reversible), no gene assigned.
- diglyceride (1-18:0, 2-16:1) [mitochondrial membrane] -> diglyceride (1-18:0, 2-16:1) [cytoplasm]. diglyceride (1-18:0, 2-16:1) transport, mitochondrial membrane-cytoplasm, no gene assigned.
- mannosylinositol phosphorylceramide A (C24) [Golgi] + 1-phosphatidyl-1D-myo-inositol (1-18:1, 2-16:1) [Golgi membrane] -> inositol phosphomannosylinositol phosphoceramide A (C24) [Golgi] + diglyceride (1-18:1, 2-16:1) [Golgi membrane]. inositolphosphotransferase (PI (1-18:1, 2-16:1) MIPC-A (C24)) (EC 2.-.-.-), encoded by IPT1.
- diglyceride (1-18:1, 2-16:1) [Golgi membrane] -> diglyceride (1-18:1, 2-16:1) [endoplasmic reticulum membrane]. diglyceride (1-18:1, 2-16:1) transport, ER membrane-Golgi membrane (reversible), no gene assigned.
- diglyceride (1-18:1, 2-16:1) [endoplasmic reticulum membrane] -> diglyceride (1-18:1, 2-16:1) [Golgi membrane]. diglyceride (1-18:1, 2-16:1) transport, ER membrane-Golgi membrane, no gene assigned.
- diglyceride (1-18:1, 2-16:1) [endoplasmic reticulum membrane] -> 0.592944 diglyceride backbone [endoplasmic reticulum membrane] + 0.254413 C16:1 chain [cytoplasm] + 0.282467 C18:1 chain [cytoplasm]. diglyceride (1-18:1, 2-16:1) [endoplasmic reticulum membrane] SLIME rxn, no gene assigned.
- diglyceride (1-18:1, 2-16:1) [endoplasmic reticulum membrane] -> diglyceride (1-18:1, 2-16:1) [cytoplasm]. diglyceride (1-18:1, 2-16:1) transport, cytoplasm-ER membrane (reversible), no gene assigned.
- diglyceride (1-18:1, 2-16:1) [cytoplasm] -> diglyceride (1-18:1, 2-16:1) [endoplasmic reticulum membrane]. diglyceride (1-18:1, 2-16:1) transport, cytoplasm-ER membrane, no gene assigned.
- diglyceride (1-18:1, 2-16:1) [cytoplasm] -> diglyceride (1-18:1, 2-16:1) [lipid particle]. diglyceride (1-18:1, 2-16:1) transport, cytoplasm-lipid particle, no gene assigned.
- diglyceride (1-18:1, 2-16:1) [lipid particle] -> diglyceride (1-18:1, 2-16:1) [cytoplasm]. diglyceride (1-18:1, 2-16:1) transport, cytoplasm-lipid particle (reversible), no gene assigned.
- diglyceride (1-18:1, 2-16:1) [cytoplasm] -> diglyceride (1-18:1, 2-16:1) [nucleus]. diglyceride (1-18:1, 2-16:1) transport, nucleus-cytoplasm (reversible), no gene assigned.
- diglyceride (1-18:1, 2-16:1) [nucleus] -> diglyceride (1-18:1, 2-16:1) [cytoplasm]. diglyceride (1-18:1, 2-16:1) transport, nucleus-cytoplasm, no gene assigned.
- diglyceride (1-18:1, 2-16:1) [cytoplasm] -> diglyceride (1-18:1, 2-16:1) [mitochondrial membrane]. diglyceride (1-18:1, 2-16:1) transport, mitochondrial membrane-cytoplasm (reversible), no gene assigned.
- diglyceride (1-18:1, 2-16:1) [mitochondrial membrane] -> diglyceride (1-18:1, 2-16:1) [cytoplasm]. diglyceride (1-18:1, 2-16:1) transport, mitochondrial membrane-cytoplasm, no gene assigned.
- mannosylinositol phosphorylceramide A (C24) [Golgi] + 1-phosphatidyl-1D-myo-inositol (1-16:0, 2-18:1) [Golgi membrane] -> inositol phosphomannosylinositol phosphoceramide A (C24) [Golgi] + diglyceride (1-16:0, 2-18:1) [Golgi membrane]. inositolphosphotransferase (PI (1-16:0, 2-18:1) MIPC-A (C24)) (EC 2.-.-.-), encoded by IPT1.
- diglyceride (1-16:0, 2-18:1) [Golgi membrane] -> diglyceride (1-16:0, 2-18:1) [endoplasmic reticulum membrane]. diglyceride (1-16:0, 2-18:1) transport, ER membrane-Golgi membrane (reversible), no gene assigned.
- diglyceride (1-16:0, 2-18:1) [endoplasmic reticulum membrane] -> diglyceride (1-16:0, 2-18:1) [Golgi membrane]. diglyceride (1-16:0, 2-18:1) transport, ER membrane-Golgi membrane, no gene assigned.
- diglyceride (1-16:0, 2-18:1) [endoplasmic reticulum membrane] -> 0.59496 diglyceride backbone [endoplasmic reticulum membrane] + 0.256429 C16:0 chain [cytoplasm] + 0.282467 C18:1 chain [cytoplasm]. diglyceride (1-16:0, 2-18:1) [endoplasmic reticulum membrane] SLIME rxn, no gene assigned.
- diglyceride (1-16:0, 2-18:1) [endoplasmic reticulum membrane] -> diglyceride (1-16:0, 2-18:1) [cytoplasm]. diglyceride (1-16:0, 2-18:1) transport, cytoplasm-ER membrane (reversible), no gene assigned.
- diglyceride (1-16:0, 2-18:1) [cytoplasm] -> diglyceride (1-16:0, 2-18:1) [endoplasmic reticulum membrane]. diglyceride (1-16:0, 2-18:1) transport, cytoplasm-ER membrane, no gene assigned.
- diglyceride (1-16:0, 2-18:1) [cytoplasm] -> diglyceride (1-16:0, 2-18:1) [lipid particle]. diglyceride (1-16:0, 2-18:1) transport, cytoplasm-lipid particle, no gene assigned.
- diglyceride (1-16:0, 2-18:1) [lipid particle] -> diglyceride (1-16:0, 2-18:1) [cytoplasm]. diglyceride (1-16:0, 2-18:1) transport, cytoplasm-lipid particle (reversible), no gene assigned.
- diglyceride (1-16:0, 2-18:1) [cytoplasm] -> diglyceride (1-16:0, 2-18:1) [nucleus]. diglyceride (1-16:0, 2-18:1) transport, nucleus-cytoplasm (reversible), no gene assigned.
- diglyceride (1-16:0, 2-18:1) [nucleus] -> diglyceride (1-16:0, 2-18:1) [cytoplasm]. diglyceride (1-16:0, 2-18:1) transport, nucleus-cytoplasm, no gene assigned.
- diglyceride (1-16:0, 2-18:1) [cytoplasm] -> diglyceride (1-16:0, 2-18:1) [mitochondrial membrane]. diglyceride (1-16:0, 2-18:1) transport, mitochondrial membrane-cytoplasm (reversible), no gene assigned.
- diglyceride (1-16:0, 2-18:1) [mitochondrial membrane] -> diglyceride (1-16:0, 2-18:1) [cytoplasm]. diglyceride (1-16:0, 2-18:1) transport, mitochondrial membrane-cytoplasm, no gene assigned.
- mannosylinositol phosphorylceramide A (C24) [Golgi] + 1-phosphatidyl-1D-myo-inositol (1-16:1, 2-18:1) [Golgi membrane] -> inositol phosphomannosylinositol phosphoceramide A (C24) [Golgi] + diglyceride (1-16:1, 2-18:1) [Golgi membrane]. inositolphosphotransferase (PI (1-16:1, 2-18:1) MIPC-A (C24)) (EC 2.-.-.-), encoded by IPT1.
- diglyceride (1-16:1, 2-18:1) [Golgi membrane] -> diglyceride (1-16:1, 2-18:1) [endoplasmic reticulum membrane]. diglyceride (1-16:1, 2-18:1) transport, ER membrane-Golgi membrane (reversible), no gene assigned.
- diglyceride (1-16:1, 2-18:1) [endoplasmic reticulum membrane] -> diglyceride (1-16:1, 2-18:1) [Golgi membrane]. diglyceride (1-16:1, 2-18:1) transport, ER membrane-Golgi membrane, no gene assigned.
- diglyceride (1-16:1, 2-18:1) [endoplasmic reticulum membrane] -> 0.592944 diglyceride backbone [endoplasmic reticulum membrane] + 0.254413 C16:1 chain [cytoplasm] + 0.282467 C18:1 chain [cytoplasm]. diglyceride (1-16:1, 2-18:1) [endoplasmic reticulum membrane] SLIME rxn, no gene assigned.
- diglyceride (1-16:1, 2-18:1) [endoplasmic reticulum membrane] -> diglyceride (1-16:1, 2-18:1) [cytoplasm]. diglyceride (1-16:1, 2-18:1) transport, cytoplasm-ER membrane (reversible), no gene assigned.
- diglyceride (1-16:1, 2-18:1) [cytoplasm] -> diglyceride (1-16:1, 2-18:1) [endoplasmic reticulum membrane]. diglyceride (1-16:1, 2-18:1) transport, cytoplasm-ER membrane, no gene assigned.
- diglyceride (1-16:1, 2-18:1) [cytoplasm] -> diglyceride (1-16:1, 2-18:1) [lipid particle]. diglyceride (1-16:1, 2-18:1) transport, cytoplasm-lipid particle, no gene assigned.
- diglyceride (1-16:1, 2-18:1) [lipid particle] -> diglyceride (1-16:1, 2-18:1) [cytoplasm]. diglyceride (1-16:1, 2-18:1) transport, cytoplasm-lipid particle (reversible), no gene assigned.
- diglyceride (1-16:1, 2-18:1) [cytoplasm] -> diglyceride (1-16:1, 2-18:1) [nucleus]. diglyceride (1-16:1, 2-18:1) transport, nucleus-cytoplasm (reversible), no gene assigned.
- diglyceride (1-16:1, 2-18:1) [nucleus] -> diglyceride (1-16:1, 2-18:1) [cytoplasm]. diglyceride (1-16:1, 2-18:1) transport, nucleus-cytoplasm, no gene assigned.
- diglyceride (1-16:1, 2-18:1) [cytoplasm] -> diglyceride (1-16:1, 2-18:1) [mitochondrial membrane]. diglyceride (1-16:1, 2-18:1) transport, mitochondrial membrane-cytoplasm (reversible), no gene assigned.
- diglyceride (1-16:1, 2-18:1) [mitochondrial membrane] -> diglyceride (1-16:1, 2-18:1) [cytoplasm]. diglyceride (1-16:1, 2-18:1) transport, mitochondrial membrane-cytoplasm, no gene assigned.
- mannosylinositol phosphorylceramide A (C24) [Golgi] + 1-phosphatidyl-1D-myo-inositol (1-18:0, 2-18:1) [Golgi membrane] -> inositol phosphomannosylinositol phosphoceramide A (C24) [Golgi] + diglyceride (1-18:0, 2-18:1) [Golgi membrane]. inositolphosphotransferase (PI (1-18:0, 2-18:1) MIPC-A (C24)) (EC 2.-.-.-), encoded by IPT1.
- diglyceride (1-18:0, 2-18:1) [Golgi membrane] -> diglyceride (1-18:0, 2-18:1) [endoplasmic reticulum membrane]. diglyceride (1-18:0, 2-18:1) transport, ER membrane-Golgi membrane (reversible), no gene assigned.
- diglyceride (1-18:0, 2-18:1) [endoplasmic reticulum membrane] -> diglyceride (1-18:0, 2-18:1) [Golgi membrane]. diglyceride (1-18:0, 2-18:1) transport, ER membrane-Golgi membrane, no gene assigned.
- diglyceride (1-18:0, 2-18:1) [endoplasmic reticulum membrane] -> 0.623014 diglyceride backbone [endoplasmic reticulum membrane] + 0.284483 C18:0 chain [cytoplasm] + 0.282467 C18:1 chain [cytoplasm]. diglyceride (1-18:0, 2-18:1) [endoplasmic reticulum membrane] SLIME rxn, no gene assigned.
- diglyceride (1-18:0, 2-18:1) [endoplasmic reticulum membrane] -> diglyceride (1-18:0, 2-18:1) [cytoplasm]. diglyceride (1-18:0, 2-18:1) transport, cytoplasm-ER membrane (reversible), no gene assigned.
- diglyceride (1-18:0, 2-18:1) [cytoplasm] -> diglyceride (1-18:0, 2-18:1) [endoplasmic reticulum membrane]. diglyceride (1-18:0, 2-18:1) transport, cytoplasm-ER membrane, no gene assigned.
- diglyceride (1-18:0, 2-18:1) [cytoplasm] -> diglyceride (1-18:0, 2-18:1) [lipid particle]. diglyceride (1-18:0, 2-18:1) transport, cytoplasm-lipid particle, no gene assigned.
- diglyceride (1-18:0, 2-18:1) [lipid particle] -> diglyceride (1-18:0, 2-18:1) [cytoplasm]. diglyceride (1-18:0, 2-18:1) transport, cytoplasm-lipid particle (reversible), no gene assigned.
- diglyceride (1-18:0, 2-18:1) [cytoplasm] -> diglyceride (1-18:0, 2-18:1) [nucleus]. diglyceride (1-18:0, 2-18:1) transport, nucleus-cytoplasm (reversible), no gene assigned.
- diglyceride (1-18:0, 2-18:1) [nucleus] -> diglyceride (1-18:0, 2-18:1) [cytoplasm]. diglyceride (1-18:0, 2-18:1) transport, nucleus-cytoplasm, no gene assigned.
- mannosylinositol phosphorylceramide A (C24) [Golgi] + 1-phosphatidyl-1D-myo-inositol (1-18:1, 2-18:1) [Golgi membrane] -> inositol phosphomannosylinositol phosphoceramide A (C24) [Golgi] + diglyceride (1-18:1, 2-18:1) [Golgi membrane]. inositolphosphotransferase (PI (1-18:1, 2-18:1) MIPC-A (C24)) (EC 2.-.-.-), encoded by IPT1.
- diglyceride (1-18:1, 2-18:1) [Golgi membrane] -> diglyceride (1-18:1, 2-18:1) [endoplasmic reticulum membrane]. diglyceride (1-18:1, 2-18:1) transport, ER membrane-Golgi membrane (reversible), no gene assigned.
- diglyceride (1-18:1, 2-18:1) [endoplasmic reticulum membrane] -> diglyceride (1-18:1, 2-18:1) [Golgi membrane]. diglyceride (1-18:1, 2-18:1) transport, ER membrane-Golgi membrane, no gene assigned.
- diglyceride (1-18:1, 2-18:1) [endoplasmic reticulum membrane] -> 0.620998 diglyceride backbone [endoplasmic reticulum membrane] + 0.564934 C18:1 chain [cytoplasm]. diglyceride (1-18:1, 2-18:1) [endoplasmic reticulum membrane] SLIME rxn, no gene assigned.
- diglyceride (1-18:1, 2-18:1) [endoplasmic reticulum membrane] -> diglyceride (1-18:1, 2-18:1) [cytoplasm]. diglyceride (1-18:1, 2-18:1) transport, cytoplasm-ER membrane (reversible), no gene assigned.
- diglyceride (1-18:1, 2-18:1) [cytoplasm] -> diglyceride (1-18:1, 2-18:1) [endoplasmic reticulum membrane]. diglyceride (1-18:1, 2-18:1) transport, cytoplasm-ER membrane, no gene assigned.
- diglyceride (1-18:1, 2-18:1) [cytoplasm] -> diglyceride (1-18:1, 2-18:1) [lipid particle]. diglyceride (1-18:1, 2-18:1) transport, cytoplasm-lipid particle, no gene assigned.
- diglyceride (1-18:1, 2-18:1) [lipid particle] -> diglyceride (1-18:1, 2-18:1) [cytoplasm]. diglyceride (1-18:1, 2-18:1) transport, cytoplasm-lipid particle (reversible), no gene assigned.
- diglyceride (1-18:1, 2-18:1) [cytoplasm] -> diglyceride (1-18:1, 2-18:1) [nucleus]. diglyceride (1-18:1, 2-18:1) transport, nucleus-cytoplasm (reversible), no gene assigned.
- diglyceride (1-18:1, 2-18:1) [nucleus] -> diglyceride (1-18:1, 2-18:1) [cytoplasm]. diglyceride (1-18:1, 2-18:1) transport, nucleus-cytoplasm, no gene assigned.
- mannosylinositol phosphorylceramide A (C24) [Golgi] -> 1.05641 mannosylinositol phosphorylceramide backbone [Golgi] + 0.284483 C18:0 chain [cytoplasm] + 0.368644 C24:0 chain [cytoplasm]. mannosylinositol phosphorylceramide A (C24) [Golgi] SLIME rxn, no gene assigned.
- mannosylinositol phosphorylceramide backbone [Golgi] -> mannosylinositol phosphorylceramide backbone [cytoplasm]. mannosylinositol phosphorylceramide transport, no gene assigned.
- mannosylinositol phosphorylceramide A (C24) [Golgi] -> mannosylinositol phosphorylceramide A (C24) [endoplasmic reticulum]. MIPC transport, no gene assigned.
- mannosylinositol phosphorylceramide A (C24) [endoplasmic reticulum] -> mannosylinositol phosphorylceramide A (C24) [Golgi]. MIPC transport (reversible), no gene assigned.
- GDP-alpha-D-mannose + inositol-P-ceramide A (C26) -> GDP + mannosylinositol phosphorylceramide A (C26) in the Golgi. MIPC synthase (EC 2.-.-.-, 2.4.-.-), encoded by (CSG2 and CSH1) or (CSG2 and SUR1).
- mannosylinositol phosphorylceramide A (C26) [Golgi] + 1-phosphatidyl-1D-myo-inositol (1-16:0, 2-16:1) [Golgi membrane] -> inositol phosphomannosylinositol phosphoceramide A (C26) [Golgi] + diglyceride (1-16:0, 2-16:1) [Golgi membrane]. inositolphosphotransferase (PI (1-16:0, 2-16:1) MIPC-A (C26)) (EC 2.-.-.-), encoded by IPT1.
- inositol phosphomannosylinositol phosphoceramide A (C26) [Golgi] -> 1.32658 inositol phosphomannosylinositol phosphoceramide backbone [Golgi] + 0.284483 C18:0 chain [cytoplasm] + 0.396698 C26:0 chain [cytoplasm]. inositol phosphomannosylinositol phosphoceramide A (C26) [Golgi] SLIME rxn, no gene assigned.
- inositol phosphomannosylinositol phosphoceramide A (C26) [Golgi] -> inositol phosphomannosylinositol phosphoceramide A (C26) [endoplasmic reticulum]. M(IP)2C transport, no gene assigned.
- inositol phosphomannosylinositol phosphoceramide A (C26) [endoplasmic reticulum] -> inositol phosphomannosylinositol phosphoceramide A (C26) [Golgi]. M(IP)2C transport (reversible), no gene assigned.
- mannosylinositol phosphorylceramide A (C26) [Golgi] + 1-phosphatidyl-1D-myo-inositol (1-16:1, 2-16:1) [Golgi membrane] -> inositol phosphomannosylinositol phosphoceramide A (C26) [Golgi] + diglyceride (1-16:1, 2-16:1) [Golgi membrane]. inositolphosphotransferase (PI (1-16:1, 2-16:1) MIPC-A (C26)) (EC 2.-.-.-), encoded by IPT1.
- mannosylinositol phosphorylceramide A (C26) [Golgi] + 1-phosphatidyl-1D-myo-inositol (1-18:0, 2-16:1) [Golgi membrane] -> inositol phosphomannosylinositol phosphoceramide A (C26) [Golgi] + diglyceride (1-18:0, 2-16:1) [Golgi membrane]. inositolphosphotransferase (PI (1-18:0, 2-16:1) MIPC-A (C26)) (EC 2.-.-.-), encoded by IPT1.
- mannosylinositol phosphorylceramide A (C26) [Golgi] + 1-phosphatidyl-1D-myo-inositol (1-18:1, 2-16:1) [Golgi membrane] -> inositol phosphomannosylinositol phosphoceramide A (C26) [Golgi] + diglyceride (1-18:1, 2-16:1) [Golgi membrane]. inositolphosphotransferase (PI (1-18:1, 2-16:1) MIPC-A (C26)) (EC 2.-.-.-), encoded by IPT1.
- mannosylinositol phosphorylceramide A (C26) [Golgi] + 1-phosphatidyl-1D-myo-inositol (1-16:0, 2-18:1) [Golgi membrane] -> inositol phosphomannosylinositol phosphoceramide A (C26) [Golgi] + diglyceride (1-16:0, 2-18:1) [Golgi membrane]. inositolphosphotransferase (PI (1-16:0, 2-18:1) MIPC-A (C26)) (EC 2.-.-.-), encoded by IPT1.
- mannosylinositol phosphorylceramide A (C26) [Golgi] + 1-phosphatidyl-1D-myo-inositol (1-16:1, 2-18:1) [Golgi membrane] -> inositol phosphomannosylinositol phosphoceramide A (C26) [Golgi] + diglyceride (1-16:1, 2-18:1) [Golgi membrane]. inositolphosphotransferase (PI (1-16:1, 2-18:1) MIPC-A (C26)) (EC 2.-.-.-), encoded by IPT1.
- mannosylinositol phosphorylceramide A (C26) [Golgi] + 1-phosphatidyl-1D-myo-inositol (1-18:0, 2-18:1) [Golgi membrane] -> inositol phosphomannosylinositol phosphoceramide A (C26) [Golgi] + diglyceride (1-18:0, 2-18:1) [Golgi membrane]. inositolphosphotransferase (PI (1-18:0, 2-18:1) MIPC-A (C26)) (EC 2.-.-.-), encoded by IPT1.
- mannosylinositol phosphorylceramide A (C26) [Golgi] + 1-phosphatidyl-1D-myo-inositol (1-18:1, 2-18:1) [Golgi membrane] -> inositol phosphomannosylinositol phosphoceramide A (C26) [Golgi] + diglyceride (1-18:1, 2-18:1) [Golgi membrane]. inositolphosphotransferase (PI (1-18:1, 2-18:1) MIPC-A (C26)) (EC 2.-.-.-), encoded by IPT1.
- mannosylinositol phosphorylceramide A (C26) [Golgi] -> 1.08446 mannosylinositol phosphorylceramide backbone [Golgi] + 0.284483 C18:0 chain [cytoplasm] + 0.396698 C26:0 chain [cytoplasm]. mannosylinositol phosphorylceramide A (C26) [Golgi] SLIME rxn, no gene assigned.
- mannosylinositol phosphorylceramide A (C26) [Golgi] -> mannosylinositol phosphorylceramide A (C26) [endoplasmic reticulum]. MIPC transport, no gene assigned.
- mannosylinositol phosphorylceramide A (C26) [endoplasmic reticulum] -> mannosylinositol phosphorylceramide A (C26) [Golgi]. MIPC transport (reversible), no gene assigned.
- GDP-alpha-D-mannose + inositol-P-ceramide B' (C24) -> GDP + mannosylinositol phosphorylceramide B' (C24) in the Golgi. MIPC synthase (EC 2.-.-.-, 2.4.-.-), encoded by (CSG2 and CSH1) or (CSG2 and SUR1).
- mannosylinositol phosphorylceramide B' (C24) [Golgi] + 1-phosphatidyl-1D-myo-inositol (1-16:0, 2-16:1) [Golgi membrane] -> inositol phosphomannosylinositol phosphoceramide B' (C24) [Golgi] + diglyceride (1-16:0, 2-16:1) [Golgi membrane]. inositolphosphotransferase (PI (1-16:0, 2-16:1) MIPC-B' (C24)) (EC 2.-.-.-), encoded by IPT1.
- inositol phosphomannosylinositol phosphoceramide B' (C24) [Golgi] -> 1.31453 inositol phosphomannosylinositol phosphoceramide backbone [Golgi] + 0.284483 C18:0 chain [cytoplasm] + 0.368644 C24:0 chain [cytoplasm]. inositol phosphomannosylinositol phosphoceramide B' (C24) [Golgi] SLIME rxn, no gene assigned.
- inositol phosphomannosylinositol phosphoceramide B' (C24) [Golgi] -> inositol phosphomannosylinositol phosphoceramide B' (C24) [endoplasmic reticulum]. M(IP)2C transport, no gene assigned.
- inositol phosphomannosylinositol phosphoceramide B' (C24) [endoplasmic reticulum] -> inositol phosphomannosylinositol phosphoceramide B' (C24) [Golgi]. M(IP)2C transport (reversible), no gene assigned.
- mannosylinositol phosphorylceramide B' (C24) [Golgi] + 1-phosphatidyl-1D-myo-inositol (1-16:1, 2-16:1) [Golgi membrane] -> inositol phosphomannosylinositol phosphoceramide B' (C24) [Golgi] + diglyceride (1-16:1, 2-16:1) [Golgi membrane]. inositolphosphotransferase (PI (1-16:1, 2-16:1) MIPC-B' (C24)) (EC 2.-.-.-), encoded by IPT1.
- mannosylinositol phosphorylceramide B' (C24) [Golgi] + 1-phosphatidyl-1D-myo-inositol (1-18:0, 2-16:1) [Golgi membrane] -> inositol phosphomannosylinositol phosphoceramide B' (C24) [Golgi] + diglyceride (1-18:0, 2-16:1) [Golgi membrane]. inositolphosphotransferase (PI (1-18:0, 2-16:1) MIPC-B' (C24)) (EC 2.-.-.-), encoded by IPT1.
- mannosylinositol phosphorylceramide B' (C24) [Golgi] + 1-phosphatidyl-1D-myo-inositol (1-18:1, 2-16:1) [Golgi membrane] -> inositol phosphomannosylinositol phosphoceramide B' (C24) [Golgi] + diglyceride (1-18:1, 2-16:1) [Golgi membrane]. inositolphosphotransferase (PI (1-18:1, 2-16:1) MIPC-B' (C24)) (EC 2.-.-.-), encoded by IPT1.
- mannosylinositol phosphorylceramide B' (C24) [Golgi] + 1-phosphatidyl-1D-myo-inositol (1-16:0, 2-18:1) [Golgi membrane] -> inositol phosphomannosylinositol phosphoceramide B' (C24) [Golgi] + diglyceride (1-16:0, 2-18:1) [Golgi membrane]. inositolphosphotransferase (PI (1-16:0, 2-18:1) MIPC-B' (C24)) (EC 2.-.-.-), encoded by IPT1.
- mannosylinositol phosphorylceramide B' (C24) [Golgi] + 1-phosphatidyl-1D-myo-inositol (1-16:1, 2-18:1) [Golgi membrane] -> inositol phosphomannosylinositol phosphoceramide B' (C24) [Golgi] + diglyceride (1-16:1, 2-18:1) [Golgi membrane]. inositolphosphotransferase (PI (1-16:1, 2-18:1) MIPC-B' (C24)) (EC 2.-.-.-), encoded by IPT1.
- mannosylinositol phosphorylceramide B' (C24) [Golgi] + 1-phosphatidyl-1D-myo-inositol (1-18:0, 2-18:1) [Golgi membrane] -> inositol phosphomannosylinositol phosphoceramide B' (C24) [Golgi] + diglyceride (1-18:0, 2-18:1) [Golgi membrane]. inositolphosphotransferase (PI (1-18:0, 2-18:1) MIPC-B' (C24)) (EC 2.-.-.-), encoded by IPT1.
- mannosylinositol phosphorylceramide B' (C24) [Golgi] + 1-phosphatidyl-1D-myo-inositol (1-18:1, 2-18:1) [Golgi membrane] -> inositol phosphomannosylinositol phosphoceramide B' (C24) [Golgi] + diglyceride (1-18:1, 2-18:1) [Golgi membrane]. inositolphosphotransferase (PI (1-18:1, 2-18:1) MIPC-B' (C24)) (EC 2.-.-.-), encoded by IPT1.
- mannosylinositol phosphorylceramide B' (C24) [Golgi] -> 1.07241 mannosylinositol phosphorylceramide backbone [Golgi] + 0.284483 C18:0 chain [cytoplasm] + 0.368644 C24:0 chain [cytoplasm]. mannosylinositol phosphorylceramide B' (C24) [Golgi] SLIME rxn, no gene assigned.
- mannosylinositol phosphorylceramide B' (C24) [Golgi] -> mannosylinositol phosphorylceramide B' (C24) [endoplasmic reticulum]. MIPC transport, no gene assigned.
- mannosylinositol phosphorylceramide B' (C24) [endoplasmic reticulum] -> mannosylinositol phosphorylceramide B' (C24) [Golgi]. MIPC transport (reversible), no gene assigned.
- GDP-alpha-D-mannose + inositol-P-ceramide B' (C26) -> GDP + mannosylinositol phosphorylceramide B' (C26) in the Golgi. MIPC synthase (EC 2.-.-.-, 2.4.-.-), encoded by (CSG2 and CSH1) or (CSG2 and SUR1).
- mannosylinositol phosphorylceramide B' (C26) [Golgi] + 1-phosphatidyl-1D-myo-inositol (1-16:0, 2-16:1) [Golgi membrane] -> inositol phosphomannosylinositol phosphoceramide B' (C26) [Golgi] + diglyceride (1-16:0, 2-16:1) [Golgi membrane]. inositolphosphotransferase (PI (1-16:0, 2-16:1) MIPC-B' (C26)) (EC 2.-.-.-), encoded by IPT1.
- inositol phosphomannosylinositol phosphoceramide B' (C26) [Golgi] -> 1.34258 inositol phosphomannosylinositol phosphoceramide backbone [Golgi] + 0.284483 C18:0 chain [cytoplasm] + 0.396698 C26:0 chain [cytoplasm]. inositol phosphomannosylinositol phosphoceramide B' (C26) [Golgi] SLIME rxn, no gene assigned.
- inositol phosphomannosylinositol phosphoceramide B' (C26) [Golgi] -> inositol phosphomannosylinositol phosphoceramide B' (C26) [endoplasmic reticulum]. M(IP)2C transport, no gene assigned.
- inositol phosphomannosylinositol phosphoceramide B' (C26) [endoplasmic reticulum] -> inositol phosphomannosylinositol phosphoceramide B' (C26) [Golgi]. M(IP)2C transport (reversible), no gene assigned.
- mannosylinositol phosphorylceramide B' (C26) [Golgi] + 1-phosphatidyl-1D-myo-inositol (1-16:1, 2-16:1) [Golgi membrane] -> inositol phosphomannosylinositol phosphoceramide B' (C26) [Golgi] + diglyceride (1-16:1, 2-16:1) [Golgi membrane]. inositolphosphotransferase (PI (1-16:1, 2-16:1) MIPC-B' (C26)) (EC 2.-.-.-), encoded by IPT1.
- mannosylinositol phosphorylceramide B' (C26) [Golgi] + 1-phosphatidyl-1D-myo-inositol (1-18:0, 2-16:1) [Golgi membrane] -> inositol phosphomannosylinositol phosphoceramide B' (C26) [Golgi] + diglyceride (1-18:0, 2-16:1) [Golgi membrane]. inositolphosphotransferase (PI (1-18:0, 2-16:1) MIPC-B' (C26)) (EC 2.-.-.-), encoded by IPT1.
- mannosylinositol phosphorylceramide B' (C26) [Golgi] + 1-phosphatidyl-1D-myo-inositol (1-18:1, 2-16:1) [Golgi membrane] -> inositol phosphomannosylinositol phosphoceramide B' (C26) [Golgi] + diglyceride (1-18:1, 2-16:1) [Golgi membrane]. inositolphosphotransferase (PI (1-18:1, 2-16:1) MIPC-B' (C26)) (EC 2.-.-.-), encoded by IPT1.
- mannosylinositol phosphorylceramide B' (C26) [Golgi] + 1-phosphatidyl-1D-myo-inositol (1-16:0, 2-18:1) [Golgi membrane] -> inositol phosphomannosylinositol phosphoceramide B' (C26) [Golgi] + diglyceride (1-16:0, 2-18:1) [Golgi membrane]. inositolphosphotransferase (PI (1-16:0, 2-18:1) MIPC-B' (C26)) (EC 2.-.-.-), encoded by IPT1.
- mannosylinositol phosphorylceramide B' (C26) [Golgi] + 1-phosphatidyl-1D-myo-inositol (1-16:1, 2-18:1) [Golgi membrane] -> inositol phosphomannosylinositol phosphoceramide B' (C26) [Golgi] + diglyceride (1-16:1, 2-18:1) [Golgi membrane]. inositolphosphotransferase (PI (1-16:1, 2-18:1) MIPC-B' (C26)) (EC 2.-.-.-), encoded by IPT1.
- mannosylinositol phosphorylceramide B' (C26) [Golgi] + 1-phosphatidyl-1D-myo-inositol (1-18:0, 2-18:1) [Golgi membrane] -> inositol phosphomannosylinositol phosphoceramide B' (C26) [Golgi] + diglyceride (1-18:0, 2-18:1) [Golgi membrane]. inositolphosphotransferase (PI (1-18:0, 2-18:1) MIPC-B' (C26)) (EC 2.-.-.-), encoded by IPT1.
- mannosylinositol phosphorylceramide B' (C26) [Golgi] + 1-phosphatidyl-1D-myo-inositol (1-18:1, 2-18:1) [Golgi membrane] -> inositol phosphomannosylinositol phosphoceramide B' (C26) [Golgi] + diglyceride (1-18:1, 2-18:1) [Golgi membrane]. inositolphosphotransferase (PI (1-18:1, 2-18:1) MIPC-B' (C26)) (EC 2.-.-.-), encoded by IPT1.
- mannosylinositol phosphorylceramide B' (C26) [Golgi] -> 1.10046 mannosylinositol phosphorylceramide backbone [Golgi] + 0.284483 C18:0 chain [cytoplasm] + 0.396698 C26:0 chain [cytoplasm]. mannosylinositol phosphorylceramide B' (C26) [Golgi] SLIME rxn, no gene assigned.
- mannosylinositol phosphorylceramide B' (C26) [Golgi] -> mannosylinositol phosphorylceramide B' (C26) [endoplasmic reticulum]. MIPC transport, no gene assigned.
- mannosylinositol phosphorylceramide B' (C26) [endoplasmic reticulum] -> mannosylinositol phosphorylceramide B' (C26) [Golgi]. MIPC transport (reversible), no gene assigned.
- GDP-alpha-D-mannose + inositol-P-ceramide B (C24) -> GDP + mannosylinositol phosphorylceramide B (C24) in the Golgi. MIPC synthase (EC 2.-.-.-, 2.4.-.-), encoded by (CSG2 and CSH1) or (CSG2 and SUR1).
- mannosylinositol phosphorylceramide B (C24) [Golgi] + 1-phosphatidyl-1D-myo-inositol (1-16:0, 2-16:1) [Golgi membrane] -> inositol phosphomannosylinositol phosphoceramide B (C24) [Golgi] + diglyceride (1-16:0, 2-16:1) [Golgi membrane]. inositolphosphotransferase (PI (1-16:0, 2-16:1) MIPC-B (C24)) (EC 2.-.-.-), encoded by IPT1.
- inositol phosphomannosylinositol phosphoceramide B (C24) [Golgi] -> 1.31453 inositol phosphomannosylinositol phosphoceramide backbone [Golgi] + 0.284483 C18:0 chain [cytoplasm] + 0.368644 C24:0 chain [cytoplasm]. inositol phosphomannosylinositol phosphoceramide B (C24) [Golgi] SLIME rxn, no gene assigned.
- inositol phosphomannosylinositol phosphoceramide B (C24) [Golgi] -> inositol phosphomannosylinositol phosphoceramide B (C24) [endoplasmic reticulum]. M(IP)2C transport, no gene assigned.
- inositol phosphomannosylinositol phosphoceramide B (C24) [endoplasmic reticulum] -> inositol phosphomannosylinositol phosphoceramide B (C24) [Golgi]. M(IP)2C transport (reversible), no gene assigned.
- mannosylinositol phosphorylceramide B (C24) [Golgi] + 1-phosphatidyl-1D-myo-inositol (1-16:1, 2-16:1) [Golgi membrane] -> inositol phosphomannosylinositol phosphoceramide B (C24) [Golgi] + diglyceride (1-16:1, 2-16:1) [Golgi membrane]. inositolphosphotransferase (PI (1-16:1, 2-16:1) MIPC-B (C24)) (EC 2.-.-.-), encoded by IPT1.
- mannosylinositol phosphorylceramide B (C24) [Golgi] + 1-phosphatidyl-1D-myo-inositol (1-18:0, 2-16:1) [Golgi membrane] -> inositol phosphomannosylinositol phosphoceramide B (C24) [Golgi] + diglyceride (1-18:0, 2-16:1) [Golgi membrane]. inositolphosphotransferase (PI (1-18:0, 2-16:1) MIPC-B (C24)) (EC 2.-.-.-), encoded by IPT1.
- mannosylinositol phosphorylceramide B (C24) [Golgi] + 1-phosphatidyl-1D-myo-inositol (1-18:1, 2-16:1) [Golgi membrane] -> inositol phosphomannosylinositol phosphoceramide B (C24) [Golgi] + diglyceride (1-18:1, 2-16:1) [Golgi membrane]. inositolphosphotransferase (PI (1-18:1, 2-16:1) MIPC-B (C24)) (EC 2.-.-.-), encoded by IPT1.
- mannosylinositol phosphorylceramide B (C24) [Golgi] + 1-phosphatidyl-1D-myo-inositol (1-16:0, 2-18:1) [Golgi membrane] -> inositol phosphomannosylinositol phosphoceramide B (C24) [Golgi] + diglyceride (1-16:0, 2-18:1) [Golgi membrane]. inositolphosphotransferase (PI (1-16:0, 2-18:1) MIPC-B (C24)) (EC 2.-.-.-), encoded by IPT1.
- mannosylinositol phosphorylceramide B (C24) [Golgi] + 1-phosphatidyl-1D-myo-inositol (1-16:1, 2-18:1) [Golgi membrane] -> inositol phosphomannosylinositol phosphoceramide B (C24) [Golgi] + diglyceride (1-16:1, 2-18:1) [Golgi membrane]. inositolphosphotransferase (PI (1-16:1, 2-18:1) MIPC-B (C24)) (EC 2.-.-.-), encoded by IPT1.
- mannosylinositol phosphorylceramide B (C24) [Golgi] + 1-phosphatidyl-1D-myo-inositol (1-18:0, 2-18:1) [Golgi membrane] -> inositol phosphomannosylinositol phosphoceramide B (C24) [Golgi] + diglyceride (1-18:0, 2-18:1) [Golgi membrane]. inositolphosphotransferase (PI (1-18:0, 2-18:1) MIPC-B (C24)) (EC 2.-.-.-), encoded by IPT1.
- mannosylinositol phosphorylceramide B (C24) [Golgi] + 1-phosphatidyl-1D-myo-inositol (1-18:1, 2-18:1) [Golgi membrane] -> inositol phosphomannosylinositol phosphoceramide B (C24) [Golgi] + diglyceride (1-18:1, 2-18:1) [Golgi membrane]. inositolphosphotransferase (PI (1-18:1, 2-18:1) MIPC-B (C24)) (EC 2.-.-.-), encoded by IPT1.
- mannosylinositol phosphorylceramide B (C24) [Golgi] -> 1.07241 mannosylinositol phosphorylceramide backbone [Golgi] + 0.284483 C18:0 chain [cytoplasm] + 0.368644 C24:0 chain [cytoplasm]. mannosylinositol phosphorylceramide B (C24) [Golgi] SLIME rxn, no gene assigned.